MapMan bin: RNA biosynthesis > RNA polymerase I-dependent transcription > TFIf basal transcription factor heterodimer
Species: Medicago truncatula
Database: MapMan bin assignment (PLAZA 5.0)
Identifier: 15.2.5
Parent bin: RNA biosynthesis > RNA polymerase I-dependent transcription
Child terms with annotated genes: RNA biosynthesis > RNA polymerase I-dependent transcription > TFIf basal transcription factor heterodimer > small subunit (1); RNA biosynthesis > RNA polymerase I-dependent transcription > TFIf basal transcription factor heterodimer > large subunit (3)

RNA biosynthesis > RNA polymerase I-dependent transcription > TFIf basal transcription factor heterodimer > small subunit (1):
Medtr8g012410

RNA biosynthesis > RNA polymerase I-dependent transcription > TFIf basal transcription factor heterodimer > large subunit (3):
- Medtr2g037460
- Medtr2g037880
- Medtr7g104810
